Starch and sucrose metabolism in Corynebacterium argentoratense DSM 44202
Subsystem of AGORA2 Corynebacterium argentoratense DSM 44202, a genome-scale metabolic model of Corynebacterium argentoratense DSM 44202, version 2.01. It holds 7 reactions and 4 genes.

- Maltose + maltotriose => D-glucose + Maltotetraose in the cytosol. Amylomaltase (maltotriose) (EC 2.4.1.25), encoded by CARG_RS07020.
- Maltose + Maltotetraose => D-glucose + maltopentaose in the cytosol. Amylomaltase (maltotetraose) (EC 2.4.1.25), encoded by CARG_RS07020.
- Maltose + maltopentaose => D-glucose + Maltohexaose in the cytosol. Amylomaltase (maltopentaose) (EC 2.4.1.25), encoded by CARG_RS07020.
- Maltose + Maltohexaose => D-glucose + maltoheptaose in the cytosol. Amylomaltase (maltohexaose) (EC 2.4.1.25), encoded by CARG_RS07020.
- Glycogen + hydrogenphosphate => D-Glucose 1-phosphate in the cytosol. glycogen phosphorylase, encoded by CARG_RS06060.
- D-Glucose 6-phosphate + UDPglucose => proton + alpha,alpha-Trehalose 6-phosphate + UDP in the cytosol. alpha,alpha-trehalose-phosphate synthase (UDP-forming) (EC 2.4.1.15), encoded by CARG_RS08395.
- Water + alpha,alpha-Trehalose 6-phosphate => hydrogenphosphate + Trehalose in the cytosol. trehalose-phosphatase (EC 3.1.3.12), encoded by otsB [CARG_RS08405].

Genes: CARG_RS07020, CARG_RS06060, otsB, CARG_RS08395